L-lysine biosynthesis via DAP pathway in Halopseudomonas phragmitis

Class: Amino-acid biosynthesis. Proteins placed by automatic annotation (unreviewed entries).

Sub-pathway: (S)-tetrahydrodipicolinate from L-aspartate
Step 1 of 4: aspartate kinase (EC 2.7.2.4). Genes: BVH74_10325 (A0A1V0B5B5)
  L-aspartate + ATP = 4-phospho-L-aspartate + ADP [RHEA:23776]
Step 2 of 4: aspartate-semialdehyde dehydrogenase (EC 1.2.1.11). Genes: asd (BVH74_14735, A0A1V0B7Q6)
  L-aspartate 4-semialdehyde + phosphate + NADP(+) = 4-phospho-L-aspartate + NADPH + H(+) [RHEA:24284]
Step 3 of 4: 4-hydroxy-tetrahydrodipicolinate synthase (EC 4.3.3.7). Genes: dapA (BVH74_10085, A0A1V0B5K1), dapA (BVH74_16845, A0A1V0B8Q9)
  L-aspartate 4-semialdehyde + pyruvate = (2S,4S)-4-hydroxy-2,3,4,5-tetrahydrodipicolinate + H2O + H(+) [RHEA:34171]
Step 4 of 4: 4-hydroxy-tetrahydrodipicolinate reductase (EC 1.17.1.8). Genes: dapB (BVH74_02165, A0A1V0B153)
  (S)-2,3,4,5-tetrahydrodipicolinate + NAD(+) + H2O = (2S,4S)-4-hydroxy-2,3,4,5-tetrahydrodipicolinate + NADH + H(+) [RHEA:35323]
  (S)-2,3,4,5-tetrahydrodipicolinate + NADP(+) + H2O = (2S,4S)-4-hydroxy-2,3,4,5-tetrahydrodipicolinate + NADPH + H(+) [RHEA:35331]

Sub-pathway: LL-2,6-diaminopimelate from (S)-tetrahydrodipicolinate (succinylase route)
Step 1 of 3: 2,3,4,5-tetrahydropyridine-2,6-dicarboxylate N-succinyltransferase (EC 2.3.1.117). Genes: dapD (BVH74_00265, A0A1V0B062)
  (S)-2,3,4,5-tetrahydrodipicolinate + succinyl-CoA + H2O = (S)-2-succinylamino-6-oxoheptanedioate + CoA [RHEA:17325]
Step 3 of 3: succinyl-diaminopimelate desuccinylase (EC 3.5.1.18). Genes: dapE (BVH74_00280, A0A1V0B036)
  N-succinyl-(2S,6S)-2,6-diaminopimelate + H2O = (2S,6S)-2,6-diaminopimelate + succinate [RHEA:22608]

Sub-pathway: DL-2,6-diaminopimelate from LL-2,6-diaminopimelate
Step 1 of 1: diaminopimelate epimerase (EC 5.1.1.7). Genes: dapF (BVH74_04465, A0A1V0B293)
  (2S,6S)-2,6-diaminopimelate = meso-2,6-diaminopimelate [RHEA:15393]

Sub-pathway: L-lysine from DL-2,6-diaminopimelate
Step 1 of 1: diaminopimelate decarboxylase (EC 4.1.1.20). Genes: lysA (BVH74_04470, A0A1V0B2E1)
  meso-2,6-diaminopimelate + H(+) = L-lysine + CO2 [RHEA:15101]
